Cell wall organisation > pectin > rhamnogalacturonan II
Lactuca sativa, MapMan bin assignment (PLAZA 5.0)

Identifier: 21.3.3
Parent bin: Cell wall organisation > pectin
Child terms with annotated genes: Cell wall organisation > pectin > rhamnogalacturonan II > biosynthesis (6)

Cell wall organisation > pectin > rhamnogalacturonan II > biosynthesis (6):
Lsat_1_v5_gn_7_2560, Lsat_1_v5_gn_7_105160, Lsat_1_v5_gn_2_88340, Lsat_1_v5_gn_3_39581, Lsat_1_v5_gn_3_92901, Lsat_1_v5_gn_7_21261
